# Lipid metabolism > glycerolipid biosynthesis > phosphatidylethanolamine > mitochondrial phosphatidylserine decarboxylation pathway > membrane juxtaposition-dependent route > MICOS complex > component Mic10

Organism: Salvia bowleyana
Source: MapMan bin assignment (PLAZA 5.0)

Genes assigned to this bin (6):
- SalBow1G4736
- SalBow1G5773
- SalBow5G3518
- SalBow7G3147
- SalBow7G4145
- SalBow8G4375

Identifier: 5.2.4.3.2.1.2
Parent bin: Lipid metabolism > glycerolipid biosynthesis > phosphatidylethanolamine > mitochondrial phosphatidylserine decarboxylation pathway > membrane juxtaposition-dependent route > MICOS complex
